Organism: Lupinus albus
Source: MapMan bin assignment (PLAZA 5.0)

Genes assigned to this bin (1):
- Lalb_Chr01g0010621

MapMan bin: Cell cycle organisation > cytokinesis > phragmoplast microtubule organization > Kinesin-12-regulating protein kinase (TIO)
Identifier: 13.4.3.2
Parent bin: Cell cycle organisation > cytokinesis > phragmoplast microtubule organization
